Benzoate degradation - Rubrobacter radiotolerans
KEGG pathway rrd00362
Organism: Rubrobacter radiotolerans (Prokaryotes > Bacteria > Actinomycetota > Rubrobacter)
Derived from the reference map by orthology, which does not show that the pathway is active here.
Class: Metabolism > Xenobiotics biodegradation and metabolism

Catechol ortho-cleavage, catechol => 3-oxoadipate (module M00568, partly present):
1) Catechol => cis,cis-Muconate. Catechol + Oxygen <=> cis,cis-Muconate (R00817, EC 1.13.11.1). Catalysed by catechol 1,2-dioxygenase: RradSPS_1709.
2) cis,cis-Muconate <=> (S)-5-Oxo-2,5-dihydrofuran-2-acetate. Reaction R06989. No gene is listed for this step.
3) (S)-5-Oxo-2,5-dihydrofuran-2-acetate <=> 2-Oxo-2,3-dihydrofuran-5-acetate. Reaction R06990. No gene is listed for this step.
4) 2-Oxo-2,3-dihydrofuran-5-acetate => 3-Oxoadipate. 2-Oxo-2,3-dihydrofuran-5-acetate + H2O <=> 3-Oxoadipate (R02991, EC 3.1.1.24). Catalysed by 3-oxoadipate enol-lactonase: RradSPS_0955.

Further reactions:
- 2-Hydroxycyclohexane-1-carbonyl-CoA => 2-Oxocyclohexane-1-carbonyl-CoA. 2-Hydroxycyclohexane-1-carbonyl-CoA + NAD+ <=> 2-Oxocyclohexane-1-carbonyl-CoA + NADH + H+ (R05582, EC 1.1.1.-). Catalysed by 2-hydroxycyclohexanecarboxyl-CoA dehydrogenase: RradSPS_2824, RradSPS_2825.
- Catechol => 2-Hydroxymuconate semialdehyde. Catechol + Oxygen <=> 2-Hydroxymuconate semialdehyde (R00816, EC 1.13.11.2). Catalysed by catechol 2,3-dioxygenase: RradSPS_0598.
- 3-Oxoadipyl-CoA => Succinyl-CoA + Acetyl-CoA. Succinyl-CoA + Acetyl-CoA <=> CoA + 3-Oxoadipyl-CoA (R00829, EC 2.3.1.16). Catalysed by acetyl-CoA acyltransferase: RradSPS_1838, RradSPS_2105.
- 3,4-Dihydroxybenzoate => 3-Carboxy-cis,cis-muconate. 3,4-Dihydroxybenzoate + Oxygen <=> 3-Carboxy-cis,cis-muconate (R01631, EC 1.13.11.3). Catalysed by protocatechuate 3,4-dioxygenase, alpha subunit: RradSPS_1062; protocatechuate 3,4-dioxygenase, beta subunit: RradSPS_1061.
- 3-Carboxy-cis,cis-muconate => 2-Carboxy-2,5-dihydro-5-oxofuran-2-acetate. 2-Carboxy-2,5-dihydro-5-oxofuran-2-acetate <=> 3-Carboxy-cis,cis-muconate (R03307, EC 5.5.1.2). Catalysed by 3-carboxy-cis,cis-muconate cycloisomerase: RradSPS_1063.
- 2-Carboxy-2,5-dihydro-5-oxofuran-2-acetate <=> 2-Oxo-2,3-dihydrofuran-5-acetate. 2-Carboxy-2,5-dihydro-5-oxofuran-2-acetate <=> 2-Oxo-2,3-dihydrofuran-5-acetate + CO2 (R03470, EC 4.1.1.44). Catalysed by 4-carboxymuconolactone decarboxylase: RradSPS_1064.
- 4-Hydroxybenzoate <=> 3,4-Dihydroxybenzoate. 4-Hydroxybenzoate + Oxygen + NADPH + H+ <=> 3,4-Dihydroxybenzoate + NADP+ + H2O (R01298, EC 1.14.13.2). Catalysed by p-hydroxybenzoate 3-monooxygenase: RradSPS_1066.
- 3-Hydroxypimeloyl-CoA => 3-Oxopimeloyl-CoA. 3-Hydroxypimeloyl-CoA + NAD+ <=> 3-Oxopimeloyl-CoA + NADH + H+ (R05305, EC 1.1.1.35). Catalysed by 3-hydroxyacyl-CoA dehydrogenase: RradSPS_1839.
- 3-Oxopimeloyl-CoA => Glutaryl-CoA. 3-Oxopimeloyl-CoA + CoA <=> Glutaryl-CoA + Acetyl-CoA (R05586, EC 2.3.1.16). Catalysed by acetyl-CoA acyltransferase: RradSPS_1838, RradSPS_2105.
- Glutaryl-CoA => Crotonoyl-CoA. Glutaryl-CoA + Electron-transferring flavoprotein <=> Crotonoyl-CoA + Reduced electron-transferring flavoprotein + CO2 (R02488, EC 1.3.8.6). Catalysed by glutaryl-CoA dehydrogenase: RradSPS_1659, RradSPS_1843, RradSPS_2089.
- Crotonoyl-CoA => (S)-3-Hydroxybutanoyl-CoA. (S)-3-Hydroxybutanoyl-CoA <=> Crotonoyl-CoA + H2O (R03026, EC 4.2.1.17). Catalysed by enoyl-CoA hydratase: RradSPS_2106.
- (S)-3-Hydroxybutanoyl-CoA => Acetoacetyl-CoA. (S)-3-Hydroxybutanoyl-CoA + NADP+ <=> Acetoacetyl-CoA + NADPH + H+ (R01976, EC 1.1.1.157). Catalysed by 3-hydroxybutyryl-CoA dehydrogenase: RradSPS_2556.
- Acetoacetyl-CoA => Acetyl-CoA. 2 Acetyl-CoA <=> CoA + Acetoacetyl-CoA (R00238, EC 2.3.1.16, 2.3.1.9). Catalysed by acetyl-CoA C-acetyltransferase: RradSPS_0424, RradSPS_0604; acetyl-CoA acyltransferase: RradSPS_1838, RradSPS_2105.
- 3-Sulfocatechol => 2-Hydroxymuconate. 3-Sulfocatechol + Oxygen + H2O <=> 2-Hydroxymuconate + Sulfite (R07795, EC 1.13.11.2). Catalysed by catechol 2,3-dioxygenase: RradSPS_0598.
